L-proline biosynthesis in Petrotoga sibirica

Class: Amino-acid biosynthesis. Proteins placed by automatic annotation (unreviewed entries).

Sub-pathway: L-glutamate 5-semialdehyde from L-glutamate
Step 2 of 2: glutamate-5-semialdehyde dehydrogenase (EC 1.2.1.41). Genes: proA (C8D74_10712, A0A4R8EXB9)
  L-glutamate 5-semialdehyde + phosphate + NADP(+) = L-glutamyl 5-phosphate + NADPH + H(+) [RHEA:19541]

Sub-pathway: L-proline from L-glutamate 5-semialdehyde
Step 1 of 1: pyrroline-5-carboxylate reductase (EC 1.5.1.2). Genes: proC (C8D74_10711, A0A4R8ESF2)
  L-proline + NADP(+) = (S)-1-pyrroline-5-carboxylate + NADPH + 2 H(+) [RHEA:14109]
  L-proline + NAD(+) = (S)-1-pyrroline-5-carboxylate + NADH + 2 H(+) [RHEA:14105]
